Pyrimidine biosynthesis in Roseococcus microcysteis NIBR12

Genome GCF_014764365.1 (Alphaproteobacteria); 9 of 10 orthologous groups present.

- PyrB, Asparta (COG0540; Hte carbamoyltransferase, catalytic subunit): ICW72_RS18965 (WP_191084090.1, 317 aa)
- AllB, Dihydroorotase (COG0044; EC 3.5.2.3): ICW72_RS01930 (WP_191084693.1, 482 aa), ICW72_RS07850 (WP_191085688.1, 438 aa), ICW72_RS17080 (WP_223880650.1, 429 aa), ICW72_RS18950 (WP_191084087.1, 422 aa)
  (S)-dihydroorotate + H2O = N-carbamoyl-L-aspartate + H(+)
- PyrD, Dihydroorotate dehydrogenase (COG0167; EC 1.3.5.2): ICW72_RS13275 (WP_191083149.1, 367 aa)
  (S)-dihydroorotate + a quinone = orotate + a quinol
- PyrE, Orotate phosphoribosyltransferase (COG0461; EC 2.4.2.10): ICW72_RS13860 (WP_191083247.1, 241 aa)
  orotidine 5'-phosphate + diphosphate = orotate + 5-phospho-alpha-D-ribose 1-diphosphate
- PyrF, Orotidine-5'-phosphate decarboxylase (COG0284; EC 4.1.1.23): ICW72_RS18835 (WP_191084068.1, 237 aa)
  orotidine 5'-phosphate + H(+) = UMP + CO2
- Adk, Adenylate kinase (COG0563; EC 2.7.4.3): ICW72_RS08040 (WP_191085719.1, 183 aa), ICW72_RS18015 (WP_191083937.1, 217 aa)
  AMP + ATP = 2 ADP
- PyrH, Uridylate kinase (COG0528; EC 2.7.4.22): ICW72_RS04210 (WP_184383192.1, 241 aa)
  UMP + ATP = UDP + ADP
- Ndk, Nucleoside diphosphate kinase (COG0105; EC 2.7.4.6): ICW72_RS18130 (WP_191083951.1, 140 aa)
  (1) a ribonucleoside 5'-diphosphate + ATP = a ribonucleoside 5'-triphosphate + ADP. (2) a 2'-deoxyribonucleoside 5'-diphosphate + ATP = a 2'-deoxyribonucleoside 5'-triphosphate + ADP
- PyrG, CTP synthase (UTP-ammonia lyase) (COG0504; EC 6.3.4.2): ICW72_RS13970 (WP_191083268.1, 544 aa)
  UTP + L-glutamine + ATP + H2O = CTP + L-glutamate + ADP + phosphate + 2 H(+)
Not found in this genome: PyrC (COG0418)
